arachidonate metabolites biosynthesis in Hypericibacter adhaerens
Subsystem of Hypericibacter-adhaerens (paromita98/RECONSTRUCTION-OF-GENOME-SCALE-METABOLIC-MODEL), a genome-scale metabolic model of Hypericibacter adhaerens. It holds 3 reactions and 4 genes.

1. leukotriene-C4 hydrolase (rxn02727_c0), EC 2.3.2.2
   H2O + Leukotriene C4 <=> L-Glutamate + LTD4  (cytosol)
   Genes: NZ_CP042582_1_3180995_3179436 or NZ_CP042582_1_590370_588928 or NZ_CP042582_1_771202_772773

2. (15S)-15-Hydroxy-5,8,11-cis-13-trans-icosatetraenoate:NAD+ 15-oxidoreductase (rxn03112_c0), EC 1.1.1.232
   NAD + 15(S)-HETE <=> H+ + NADH + 15-OxoETE  (cytosol)
   Genes: NZ_CP042582_1_4235588_4234395

3. (15S)-15-Hydroxy-5,8,11-cis-13-trans-icosatetraenoate:NADP+ 15-oxidoreductase (rxn03113_c0), EC 1.1.1.232
   NADP + 15(S)-HETE <=> H+ + NADPH + 15-OxoETE  (cytosol)
   Genes: NZ_CP042582_1_4235588_4234395